Target: A6J1U8
Organism: Rattus norvegicus (translated from human by orthology)
Evidence: text mining, prediction, high-throughput screens or automatic expansion of pathway diagrams; not curated as such by hand
Identifier: A6J1U8

Text-mined or predicted regulation:
Transcription factors without a cited paper, each regulates transcription of A6J1U8: A6JIQ4, Atf3, Nr3c1 [ENCODE-proximal]; Brf2 [ReMap, DoRothEA confidence D]; E2f4, Ets1, Fos, Foxp1, Tfap2c [PAZAR, DoRothEA confidence D]